Organism: Rattus norvegicus (translated from human by orthology)

Regulation collected from pathway and interaction resources:
- Mef2a activates [this gene product] [Cui2007, HINT, HPRD, MPPI, Wang; PMID 10487761, 10748098, 10825153]
- Aurkb (Aurora kinase B) inhibits [this gene product] [SIGNOR, iPTMnet; PMID 22865920]
- Dyrk1b inhibits [this gene product] [SIGNOR; PMID 15546868]
- Signalling regulators without a cited paper, each inhibits [this gene product]: A6IKR9, Camk1g [Wang]; Ctnnb1 [Cui2007, Wang]
- Signalling regulators without a cited paper, each activates [this gene product]: Camk1 [Cui2007, PhosphoSite, Wang, iPTMnet]; Smad3 [Cui2007, Wang]
- Signalling regulators without a cited paper, each acts on [this gene product]: Pkn1 [PhosphoSite, iPTMnet]
- A0A0G2JSI8 regulates transcription of [this gene product] [HOCOMOCO, HTRIdb, ReMap, DoRothEA confidence C; PMID 20610535]
- Foxp3 regulates transcription of [this gene product] [HTRIdb; PMID 20554955]
- Gata4 (Transcription factor GATA-4) represses transcription of [this gene product] [TRRUST, DoRothEA confidence D; PMID 18332107]
- Sall3 represses transcription of [this gene product] [TRRUST, DoRothEA confidence D; PMID 18332107]
- Binding partners, no direction known: A0A8I5ZS13 [SPIKE, Wang; PMID 15194749]; A0A8I5ZSP3 [BioGRID, Lit-BM-17, SPIKE; PMID 15166223, 20936779]; A6JL20 [HINT, Wang; PMID 15060175, 35914814]; A6KCZ8 [HPRD, Wang; PMID 12242305]; Ankra2 [ELM, HINT; PMID 22649097, 15964851, 35044719]; Bcl6 [HINT, HPRD, SPIKE; PMID 12590135, 16147992, 17145710]; Ctbp1 [HPRD, SPIKE; PMID 11022042, 16713569]; Etv6 [HPRD, SPIKE; PMID 12590135]; Hdac1 [HINT, HPRD; PMID 10487760, 15711539, 12590135]; Hdac3 [HINT, HPRD, SPIKE, Wang; PMID 12590135, 15711539, 10655483, 11466315, 15194749]; Hdac4 [HPRD, SPIKE, Wang; PMID 12590135, 15194749]; Hdac5 [SPIKE, Wang; PMID 15194749]; Ncor1 [HPRD, SPIKE, Wang; PMID 11466315, 12590135, 16713569]; Rb1 [Cui2007, Wang]; Ywhaq [Cui2007, Wang]; Ywhaz [SPIKE; PMID 20936779]

Target: Hdac9
Identifier: E5RQ38